Gut microbiome atlas model msp_0758: Methane metabolism
Organism: unclassified Lachnospiraceae (metagenomic species pangenome msp_0758)
7 reactions.
The model file names no subsystems; reactions are grouped by the subsystem or pathway that their identifiers have in BiGG, VMH, KEGG or MetaCyc, so a group may be only a fragment of its pathway.

- Coenzyme F420 + H2 → Reduced coenzyme F420 in the cytosol. Hydrogen:(acceptor) oxidoreductase (EC 1.12.98.1), no gene assigned.
- H2O + Formylmethanofuran ⇌ Formate + Methanofuran in the cytosol. rxn07849 (EC 1.2.99.5), no gene assigned.
- H2O + Acetyl-CoA + 2-Oxoadipate → CoA + H+ + (R)-(homo)2citrate in the cytosol. rxn11858 (EC 4.1.3.-), no gene assigned.
- H2O + Acetyl-CoA + 2-Oxopimelate → CoA + H+ + (R)-(homo)3citrate in the cytosol. rxn11859 (EC 4.1.3.-), no gene assigned.
- ATP + D-fructose-6-phosphate → ADP + D-fructose-1,6-bisphosphate in the cytosol. ATP:D-fructose-6-phosphate 1-phosphotransferase (EC 2.7.1.11), no gene assigned.
- H2O + D-fructose-1,6-bisphosphate → Phosphate + H+ + D-fructose-6-phosphate in the cytosol. D-Fructose-1,6-bisphosphate 1-phosphohydrolase (EC 3.1.3.11), no gene assigned.
- D-fructose-1,6-bisphosphate ⇌ Glycerone-phosphate + Glyceraldehyde3-phosphate in the cytosol. D-Fructose-1,6-bisphosphate D-glyceraldehyde-3-phosphate-lyase (EC 4.1.2.13), no gene assigned.